N(7)-methylguanine-tRNA biosynthesis in Nocardioides caeni

Class: tRNA modification. Proteins placed by automatic annotation (unreviewed entries).

Member: tRNA (guanine(46)-N(7))-methyltransferase (EC 2.1.1.33). Genes: trmB (E9934_07815, A0A4S8NDC5)
  guanosine(46) in tRNA + S-adenosyl-L-methionine = N(7)-methylguanosine(46) in tRNA + S-adenosyl-L-homocysteine [RHEA:42708]
